Organism: Arabidopsis thaliana
Source: MapMan bin assignment (Mercator4 X4, Ensembl Plants 39)

Genes assigned to this bin (1):
- TAF5 (TBP-associated factor 5)

MapMan bin: RNA biosynthesis > RNA polymerase II-dependent transcription > pre-initiation complex > TFIId basal transcription regulation complex > TAF5 component
Identifier: 15.3.2.3.5
Parent bin: RNA biosynthesis > RNA polymerase II-dependent transcription > pre-initiation complex > TFIId basal transcription regulation complex
